Complex: Predicted complex APPL1-APPL2-BICC1-GIPC1 and others
Organism: Homo sapiens
Complex Portal accession: CPX-19720

Components:
1. GIPC1 (PDZ domain-containing protein GIPC1, UniProt O14908)
2. APPL2 (DCC-interacting protein 13-beta, UniProt Q8NEU8)
3. GIPC3 (PDZ domain-containing protein GIPC3, UniProt Q8TF64)
4. MS4A10 (Membrane-spanning 4-domains subfamily A member 10, UniProt Q96PG2)
5. BICC1 (Protein bicaudal C homolog 1, UniProt Q9H694)
6. SH3BP4 (SH3 domain-binding protein 4, UniProt Q9P0V3)
7. APPL1 (DCC-interacting protein 13-alpha, UniProt Q9UKG1)

hu.MAP: huMAP3_13141.1
Evidence: machine learning method evidence used in automatic assertion (ECO:0008004)